S-adenosylmethioninamine biosynthesis in Metarhizium rileyi

Class: Amine and polyamine biosynthesis. Proteins placed by automatic annotation (unreviewed entries).

Other members. Genes: NOR_08661 (A0A166VX01)
